Complex: Predicted complex C19orf44-GRIN3A-GRIN3B
Organism: Homo sapiens
Complex Portal accession: CPX-15586

Components:
GRIN3B (Glutamate receptor ionotropic, NMDA 3B, UniProt O60391)
GRIN3A (Glutamate receptor ionotropic, NMDA 3A, UniProt Q8TCU5)
C19orf44 (Uncharacterized protein C19orf44, UniProt Q9H6X5)

hu.MAP: huMAP3_13652.1
Evidence: machine learning method evidence used in automatic assertion (ECO:0008004)